One subsystem of EMBL GEMs Deinococcus proteolyticus MRP, a genome-scale metabolic model of Deinococcus proteolyticus MRP: 11 reactions and 14 genes.
The model file names no subsystems; reactions are grouped by the subsystem or pathway that their identifiers have in BiGG, VMH, KEGG or MetaCyc, so a group may be only a fragment of its pathway.

reaction | equation | compartment | EC | gene rule | PMID
Oxoglutarate dehydrogenase (dihydrolipoamide S-succinyltransferase) | Coenzyme A + S Succinyldihydrolipoamide → Succinyl-CoA + Dihydrolipoamide | cytosol | 2.3.1.61 | WP_013615495.1 | -
Succinyl-CoA synthetase (ADP-forming) | ATP + Coenzyme A + Succinate ⇌ ADP + Phosphate + Succinyl-CoA | cytosol | 6.2.1.5 | WP_013614730.1 and WP_013614731.1 | -
Fumarase | Fumarate + H2O ⇌ L-Malate | cytosol | 4.2.1.2 | WP_041222866.1 | -
Malate dehydrogenase | L-Malate + Nicotinamide adenine dinucleotide ⇌ H+ + Nicotinamide adenine dinucleotide - reduced + Oxaloacetate | cytosol | 1.1.1.37 | WP_013613881.1 or WP_013615717.1 or WP_013623183.1 | -
Citrate synthase | Acetyl-CoA + H2O + Oxaloacetate → Citrate + Coenzyme A + H+ | cytosol | 2.3.3.3 | WP_013614211.1 | -
Aconitase | Citrate ⇌ Isocitrate | cytosol | 4.2.1.3 | WP_013614914.1 | -
Aconitase (half-reaction B, Isocitrate hydro-lyase) | Cis-Aconitate + H2O ⇌ Isocitrate | cytosol | 4.2.1.3 | WP_013614914.1 | -
Isocitrate dehydrogenase (NADP) | Isocitrate + Nicotinamide adenine dinucleotide phosphate ⇌ 2-Oxoglutarate + CO2 + Nicotinamide adenine dinucleotide phosphate - reduced | cytosol | 1.1.1.42 | WP_013614251.1 | -
2-Oxogluterate dehydrogenase | 2-Oxoglutarate + Coenzyme A + Nicotinamide adenine dinucleotide → CO2 + Nicotinamide adenine dinucleotide - reduced + Succinyl-CoA | cytosol | 2.3.1.61 | (WP_013615495.1 and WP_013615496.1 and WP_013623129.1) or (WP_013615495.1 and WP_013615496.1 and WP_041222113.1) | -
Aconitase (half-reaction A, Citrate hydro-lyase) | Citrate ⇌ Cis-Aconitate + H2O | cytosol | 4.2.1.3 | WP_013614914.1 | -
Succinate dehydrogenase | Flavin adenine dinucleotide reduced + Fumarate → Flavin adenine dinucleotide oxidized + Succinate | cytosol | 1.3.5.1 | WP_013615299.1 | -

Subsystem: Citric Acid Cycle